AMP biosynthesis via salvage pathway in Gordonia crocea

Class: Purine metabolism. Proteins placed by automatic annotation (unreviewed entries).

Sub-pathway: AMP from ADP
Step 1 of 1: adenylate kinase (EC 2.7.4.3). Genes: adk (nbrc107697_34950, A0A7I9V2L2)
  AMP + ATP = 2 ADP [RHEA:12973]

Sub-pathway: AMP from adenine
Step 1 of 1: adenine phosphoribosyltransferase (EC 2.4.2.7). Genes: apt (nbrc107697_19130, A0A7I9UXD0)
  AMP + diphosphate = 5-phospho-alpha-D-ribose 1-diphosphate + adenine [RHEA:16609]
